MapMan bin: Cell wall organisation > cell wall proteins > hydroxyproline-rich glycoprotein activities > arabinogalactan-protein activities > classical arabinogalactan protein
Species: Aquilegia oxysepala
Database: MapMan bin assignment (PLAZA 5.0)
Identifier: 21.4.1.1.1
Parent bin: Cell wall organisation > cell wall proteins > hydroxyproline-rich glycoprotein activities > arabinogalactan-protein activities

Genes assigned to this bin (4):
Aqoxy6G00683 Aqoxy3G00144 Aqoxy7G00561 Aqoxy1G01243
